One subsystem of EMBL GEMs Streptomyces vitaminophilus DSM 41686, a genome-scale metabolic model of Streptomyces vitaminophilus DSM 41686: 37 reactions and 40 genes.
The model file names no subsystems; reactions are grouped by the subsystem or pathway that their identifiers have in BiGG, VMH, KEGG or MetaCyc, so a group may be only a fragment of its pathway.

1. Acetylornithine deacetylase, EC 3.5.1.16
   N2-Acetyl-L-ornithine + H2O -> Acetate + Ornithine  (cytosol)
   Genes: WP_018386746.1

2. Ornithine carbamoyltransferase, EC 2.1.3.3
   Carbamoyl phosphate + Ornithine <-> L-Citrulline + H+ + Phosphate  (cytosol)
   Genes: WP_018384413.1

3. Argininosuccinate synthase, EC 6.3.4.5
   L-Aspartate + ATP + L-Citrulline -> AMP + N(omega)-(L-Arginino)succinate + H+ + Diphosphate  (cytosol)
   Genes: WP_026219868.1

4. Argininosuccinate lyase, EC 4.3.2.1
   N(omega)-(L-Arginino)succinate <-> L-Arginine + Fumarate  (cytosol)
   Genes: WP_018382232.1

5. Arginine decarboxylase, EC 4.1.1.19
   L-Arginine + H+ -> Agmatine + CO2  (cytosol)
   Genes: WP_018385477.1

6. Agmatinase, EC 3.5.3.11
   Agmatine + H2O -> Putrescine + Urea  (cytosol)
   Genes: WP_026219835.1

7. Putrescine Transaminase, EC 2.6.1.82
   2-Oxoglutarate + Putrescine -> 4-Aminobutanal + L-Glutamate  (cytosol)
   Genes: WP_018386600.1 or WP_018386844.1

8. Aminobutyraldehyde dehydrogenase, EC 1.2.1.3
   4-Aminobutanal + H2O + NAD+ -> 4-Aminobutanoate + 2 H+ + NADH  (cytosol)
   Genes: WP_018381957.1 or WP_018384734.1 or WP_026220184.1

9. 4-aminobutyrate transaminase, EC 2.6.1.19
   4-Aminobutanoate + 2-Oxoglutarate -> L-Glutamate + Succinic semialdehyde  (cytosol)
   Genes: WP_018386058.1 or WP_018386844.1

10. N-acetylglutamate synthase, EC 2.3.1.1
   Acetyl-CoA + L-Glutamate -> N-Acetyl-L-glutamate + CoA + H+  (cytosol)
   Genes: WP_018382237.1 or WP_078500845.1

11. Acetylglutamate kinase, EC 2.7.2.8
   N-Acetyl-L-glutamate + ATP -> N-Acetyl-L-glutamyl 5-phosphate + ADP  (cytosol)
   Genes: WP_018382236.1

12. N-acetyl-g-glutamyl-phosphate reductase, EC 1.2.1.38
   N-Acetyl-L-glutamate 5-semialdehyde + NADP+ + Phosphate <-> N-Acetyl-L-glutamyl 5-phosphate + H+ + NADPH  (cytosol)
   Genes: WP_018382238.1

13. Acetylornithine transaminase, EC 2.6.1.11
   N2-Acetyl-L-ornithine + 2-Oxoglutarate <-> N-Acetyl-L-glutamate 5-semialdehyde + L-Glutamate  (cytosol)
   Genes: WP_018382235.1 or WP_018384399.1

14. N-acetylornithine deacetylase
   N-Acetyl-L-glutamate 5-semialdehyde + H2O -> Acetate + L-Glutamate 5-semialdehyde  (cytosol)
   Genes: WP_018386746.1

15. L-glutamate 5-semialdehyde dehydratase (spontaneous)
   L-Glutamate 5-semialdehyde -> 1-Pyrroline-5-carboxylate + H+ + H2O  (cytosol)
   Genes: none (spontaneous)

16. 1-pyrroline-5-carboxylate dehydrogenase, EC 1.5.1.12
   1-Pyrroline-5-carboxylate + 2 H2O + NAD+ -> L-Glutamate + H+ + NADH  (cytosol)
   Genes: WP_018384259.1 or WP_018384424.1

17. Glutamate 5-kinase, EC 2.7.2.11
   ATP + L-Glutamate -> ADP + L-Glutamate 5-phosphate  (cytosol)
   Genes: WP_018386463.1

18. Glutamate-5-semialdehyde dehydrogenase, EC 1.2.1.41
   L-Glutamate 5-phosphate + H+ + NADPH -> L-Glutamate 5-semialdehyde + NADP+ + Phosphate  (cytosol)
   Genes: WP_026220665.1

19. Glutamate 5 semialdehyde dehydrogenase, EC 1.2.1.41
   L-Glutamate 5-phosphate + H+ + NADH -> L-Glutamate 5-semialdehyde + NAD+ + Phosphate  (cytosol)
   Genes: WP_026220665.1

20. 2-keto-4-methylthiobutyrate transamination, EC 2.6.1.5, 2.6.1.57
   L-Glutamate + 2-keto-4-methylthiobutyrate -> 2-Oxoglutarate + L-Methionine  (cytosol)
   Genes: WP_018385696.1

21. Ornithine transaminase, EC 2.6.1.13
   2-Oxoglutarate + Ornithine -> L-Glutamate + L-Glutamate 5-semialdehyde  (cytosol)
   Genes: WP_018382445.1 or WP_018386600.1

22. Pyrroline-5-carboxylate reductase, EC 1.5.1.2
   1-Pyrroline-5-carboxylate + 2 H+ + NADPH -> NADP+ + L-Proline  (cytosol)
   Genes: WP_018383575.1

23. Proline dehydrogenase, EC 1.5.99.8
   FAD + L-Proline -> 1-Pyrroline-5-carboxylate + FADH2 + H+  (cytosol)
   Genes: WP_018384259.1 or WP_018384802.1

24. Pyrroline-5-carboxylate reductase(nadh), EC 1.5.99.8
   1-Pyrroline-5-carboxylate + 2 H+ + NADH -> NAD+ + L-Proline  (cytosol)
   Genes: WP_018383575.1

25. Succinate-semialdehyde dehydrogenase (NAD), EC 1.2.1.24
   H2O + NAD+ + Succinic semialdehyde -> 2 H+ + NADH + Succinate  (cytosol)
   Genes: WP_018386602.1 or WP_040912492.1

26. Succinate-semialdehyde dehydrogenase (NADP), EC 1.2.1.79
   H2O + NADP+ + Succinic semialdehyde -> 2 H+ + NADPH + Succinate  (cytosol)
   Genes: WP_018381596.1 or WP_018383374.1 or WP_018386602.1 or WP_026219913.1 or WP_040912492.1

27. Spermidine synthase, EC 2.5.1.16
   S-Adenosylmethioninamine + Putrescine -> 5-Methylthioadenosine + H+ + Spermidine  (cytosol)
   Genes: WP_078500912.1

28. 5  methylthioadenosine phosphorylase, EC 2.4.2.28
   5-Methylthioadenosine + Phosphate -> Adenine + 5-Methylthio-5-deoxy-D-ribose 1-phosphate  (cytosol)
   Genes: WP_018384615.1

29. 5-methylthioribose-1-phosphate isomerase, EC 5.3.1.23
   5-Methylthio-5-deoxy-D-ribose 1-phosphate <-> 5-Methylthio-5-deoxy-D-ribulose 1-phosphate  (cytosol)
   Genes: WP_026220056.1

30. 5-Methylthio-5-deoxy-D-ribulose 1-phosphate dehydratase, EC 4.2.1.109
   5-Methylthio-5-deoxy-D-ribulose 1-phosphate -> H2O + 2,3-diketo-5-methylthio-1-phosphopentane  (cytosol)
   Genes: WP_018386356.1

31. 2,3-diketo-5-methylthio-1-phosphopentane degradation reaction
   3 H2O + 2 NAD+ + 2,3-diketo-5-methylthio-1-phosphopentane -> Formate + 4 H+ + 2 NADH + Phosphate + 2-keto-4-methylthiobutyrate  (cytosol)

32. Ornithine cyclodeaminase, EC 4.3.1.12
   Ornithine -> Ammonium + L-Proline  (cytosol)
   Genes: WP_078500368.1

33. Ornithine Decarboxylase, EC 4.1.1.17
   H+ + Ornithine -> CO2 + Putrescine  (cytosol)
   Genes: WP_018385477.1

34. Adenosylmethionine decarboxylase, EC 4.1.1.50
   S-Adenosyl-L-methionine + H+ -> S-Adenosylmethioninamine + CO2  (cytosol)

35. Aminopeptidase (pro-gly)
   H2O + L-Prolinylglycine -> Glycine + L-Proline  (cytosol)
   Genes: WP_018382575.1

36. Carbamoyl-phosphate synthase (glutamine-hydrolysing), EC 6.3.5.5
   2 ATP + L-Glutamine + H2O + Bicarbonate -> 2 ADP + Carbamoyl phosphate + L-Glutamate + 2 H+ + Phosphate  (cytosol)
   Genes: WP_018386021.1 or WP_018386022.1

37. 5-methylthioribose kinase, EC 2.7.1.100
   5-Methylthio-D-ribose + ATP -> ADP + H+ + 5-Methylthio-5-deoxy-D-ribose 1-phosphate  (cytosol)
   Genes: WP_018383248.1

Subsystem: Arginine and proline metabolism